Clusters of the STRING functional association network
Organism: Bos taurus

Mixed, incl. Erlin1/2, and E3 ubiquitin-protein ligase RNF5/RNF185-like: RNF185, RNF13, TMUB1, HERPUD2, FAM8A1, CGRRF1, C9H6orf120, RNFT2, RNFT1, ERLIN1, ERLIN2, RNF5, RNF170
Erlin1/2, and E3 ubiquitin-protein ligase RNF5/RNF185-like: RNF185, TMUB1, ERLIN1, ERLIN2, RNF5, RNF170
Mixed, incl. Positive regulation of IRE1-mediated unfolded protein response, and DNA/RNA non-specific endonuclease: TMED1, ENDOD1, RNF26, TMEM33, TMEM43
Mixed, incl. The RING-variant domain is a C4HC3 zinc-finger like motif found in a number of cellular and viral proteins. Some of these proteins have been shown both in vivo and in vitro to have ubiquitin E3 ligase activity., and Modulation by host of viral RNA genome replication: TRIM31, MARCHF10, MARCHF3, MARCHF5, MARCHF8, FBXL2, MARCHF7
Cul3-RING ubiquitin ligase complex, and ZNRF4 /RNF13/RNF167, PA domain: KLHL13, C1H21orf91, KCTD10, KLHL42, KLHL18, NOLC1, TNFAIP1, KLHL21, PEF1, KBTBD8, ZSWIM8, F1MFJ1_BOVIN, FAF1, TCOF1, KCTD13, KLHL7, ENC1, KLHL12, KCTD2, ZBTB6, KCTD17, TOPORS, ZNRF1, RHOBTB2, KLHL9, BTBD7, RHOBTB1, ENSBTAP00000059873, RNF167, ENSBTAP00000063769, ENSBTAP00000064441, SSX5, KCTD5, KLHL25, KLHL20, ENSBTAP00000073430, USP45, KLHL22, RNF152
Cul3-RING ubiquitin ligase complex, and FAF1, UBA-like domain: KLHL13, C1H21orf91, KCTD10, KLHL42, KLHL18, TNFAIP1, KLHL21, PEF1, ZSWIM8, FAF1, KCTD13, KLHL7, ENC1, KLHL12, KCTD2, ZBTB6, KCTD17, TOPORS, RHOBTB2, KLHL9, BTBD7, RHOBTB1, ENSBTAP00000059873, ENSBTAP00000064441, KCTD5, KLHL25, KLHL20, ENSBTAP00000073430, USP45
Cul3-RING ubiquitin ligase complex, and FAF1, UBA-like domain: KLHL13, KCTD10, KLHL42, KLHL18, TNFAIP1, KLHL21, PEF1, ZSWIM8, FAF1, KCTD13, ENC1, KLHL12, KCTD2, ZBTB6, KCTD17, RHOBTB2, KLHL9, BTBD7, RHOBTB1, ENSBTAP00000064441, KCTD5, KLHL25, KLHL20, ENSBTAP00000073430
Cul3-RING ubiquitin ligase complex: KLHL13, KCTD10, KLHL42, TNFAIP1, KLHL21, PEF1, ZSWIM8, FAF1, KCTD13, ENC1, KLHL12, KCTD17, RHOBTB2, KLHL9, RHOBTB1, ENSBTAP00000064441, KCTD5, KLHL20, ENSBTAP00000073430
Cul3-RING ubiquitin ligase complex: KLHL42, KLHL21, PEF1, ZSWIM8, ENC1, KLHL12, KCTD17, ENSBTAP00000064441, KCTD5, KLHL20, ENSBTAP00000073430
Cul3-RING ubiquitin ligase complex: KLHL42, ENC1, KCTD17, ENSBTAP00000064441, KCTD5, ENSBTAP00000073430
COPII vesicle coating, and Interferon binding: KLHL21, PEF1, ZSWIM8, KLHL12, KLHL20
Mixed, incl. Regulation of branching involved in salivary gland morphogenesis, and Galactose oxidase/kelch, beta-propeller: KLHL18, KCTD2, ZBTB6, BTBD7, KLHL25
Mixed, incl. DNA topoisomerase binding, and Zn-finger in ubiquitin-hydrolases and other protein: C1H21orf91, KLHL7, TOPORS, ENSBTAP00000059873, USP45
Mixed, incl. ZNRF4 /RNF13/RNF167, PA domain, and Polar microtubule: ZNRF1, RNF167, ENSBTAP00000063769, KLHL22, RNF152
Mixed, incl. Ubiquitin conjugation factor E4, and Deubiquitinating enzyme MINDY-3/4: UBL7, DHRS7C, ZNF668, MINDY3, ZNF428, NCBP3, MIEN1, MAS1, AKIP1, UBE4A
Mixed, incl. Ubiquitin conjugation factor E4, and Deubiquitinating enzyme MINDY-3/4: UBL7, MINDY3, ZNF428, MAS1, UBE4A
Mixed, incl. Selenoprotein, Rdx-type, and snRNA export from nucleus: DHRS7C, ZNF668, NCBP3, MIEN1, AKIP1
Mixed, incl. SET domain, and ARF7 effector protein, C-terminal: SETDB1, SAYSD1, ELK3, RRNAD1, TRMT44, SETDB2, SMYD5, SMYD4, ATF7IP2, CFAP97, TRMT13, KBTBD4, TASOR, CHAMP1, OR6N1, SMYD1, PRDM8, PRDM5, G5E653_BOVIN, PRDM7, F1MKM6_BOVIN, ARL14EPL, MGC134232, G3MXL5_BOVIN, PHF11, SETD4, PRDM4, PPHLN1, VWA7, LOC784741, SETD6, ATF7IP, KIAA1958, ARL14EP, PRDM6
Mixed, incl. SET domain, and Sister chromatid biorientation: SAYSD1, ELK3, RRNAD1, TRMT44, SMYD5, SMYD4, TRMT13, KBTBD4, CHAMP1, SMYD1, PRDM8, PRDM5, PRDM7, F1MKM6_BOVIN, G3MXL5_BOVIN, SETD4, PRDM4, VWA7, SETD6, KIAA1958, PRDM6
SET domain, and Ribosomal RNA adenine methylase transferase, conserved site: ELK3, RRNAD1, SMYD5, SMYD4, KBTBD4, SMYD1, PRDM8, PRDM5, PRDM7, SETD4, KIAA1958, PRDM6
SET (Su(var)3-9, Enhancer-of-zeste, Trithorax) domain: SMYD5, SMYD4, SMYD1, PRDM8, PRDM5, PRDM7
Mixed, incl. Sister chromatid biorientation, and tRNA (uracil) methyltransferase activity: SAYSD1, TRMT44, TRMT13, CHAMP1, F1MKM6_BOVIN, PRDM4, VWA7
ARF7 effector protein, C-terminal, and ATF7-interacting protein , protein binding domain: SETDB1, SETDB2, ATF7IP2, OR6N1, G5E653_BOVIN, ARL14EPL, MGC134232, PHF11, ATF7IP, ARL14EP
ATF7-interacting protein , protein binding domain, and ARF7 effector protein, C-terminal: SETDB1, ATF7IP2, ARL14EPL, ATF7IP, ARL14EP
Nascent polypeptide-associated complex: BTF3, NACA, NACAD, LOC782052, ENSBTAP00000072237
Transposition, RNA-mediated, and Endonuclease/exonuclease/phosphatase superfamily: ENSBTAP00000056682, ENSBTAP00000057232, ENSBTAP00000057629, ENSBTAP00000057868, ENSBTAP00000058029, ENSBTAP00000058433, ENSBTAP00000058622, ENSBTAP00000058754, ENSBTAP00000059042, ENSBTAP00000059059, ENSBTAP00000059525, ENSBTAP00000059940, ENSBTAP00000060156, ENSBTAP00000060171, ENSBTAP00000060571, ENSBTAP00000060674, ENSBTAP00000060960, ENSBTAP00000061828, ENSBTAP00000062045, ENSBTAP00000062082, ENSBTAP00000062536, ENSBTAP00000062656, ENSBTAP00000063214, ENSBTAP00000063434, ENSBTAP00000063488, ENSBTAP00000064037, ENSBTAP00000064071, ENSBTAP00000064126, ENSBTAP00000064136, ENSBTAP00000064887, ENSBTAP00000065335, ENSBTAP00000065417, ENSBTAP00000065809, ENSBTAP00000066357, ENSBTAP00000066525, ENSBTAP00000066780, ENSBTAP00000066838, ENSBTAP00000067116, ENSBTAP00000067249, ENSBTAP00000067627, ENSBTAP00000067750, ENSBTAP00000067837, ENSBTAP00000068666, ENSBTAP00000068693, ENSBTAP00000068762, ENSBTAP00000068766, ENSBTAP00000069184, ENSBTAP00000069239, ENSBTAP00000069601, ENSBTAP00000070198, ENSBTAP00000070611, ENSBTAP00000070762, ENSBTAP00000071180, ENSBTAP00000072157, ENSBTAP00000072564, ENSBTAP00000072839, ENSBTAP00000072991, ENSBTAP00000074565
L1 transposable element trimerization domain, and Endonuclease-reverse transcriptase: ENSBTAP00000056682, ENSBTAP00000057232, ENSBTAP00000057629, ENSBTAP00000057868, ENSBTAP00000058433, ENSBTAP00000058622, ENSBTAP00000058754, ENSBTAP00000059042, ENSBTAP00000059059, ENSBTAP00000059525, ENSBTAP00000059940, ENSBTAP00000060156, ENSBTAP00000060571, ENSBTAP00000060674, ENSBTAP00000060960, ENSBTAP00000061828, ENSBTAP00000062045, ENSBTAP00000062082, ENSBTAP00000062536, ENSBTAP00000062656, ENSBTAP00000063434, ENSBTAP00000063488, ENSBTAP00000064037, ENSBTAP00000064071, ENSBTAP00000064126, ENSBTAP00000064136, ENSBTAP00000064887, ENSBTAP00000065335, ENSBTAP00000065417, ENSBTAP00000065809, ENSBTAP00000066357, ENSBTAP00000066525, ENSBTAP00000066780, ENSBTAP00000066838, ENSBTAP00000067116, ENSBTAP00000067249, ENSBTAP00000067627, ENSBTAP00000067750, ENSBTAP00000068666, ENSBTAP00000068693, ENSBTAP00000068762, ENSBTAP00000068766, ENSBTAP00000069184, ENSBTAP00000069239, ENSBTAP00000069601, ENSBTAP00000070198, ENSBTAP00000070611, ENSBTAP00000070762, ENSBTAP00000071180, ENSBTAP00000072157, ENSBTAP00000072564, ENSBTAP00000072991, ENSBTAP00000074565
L1 transposable element trimerization domain, and Endonuclease/exonuclease/phosphatase superfamily: ENSBTAP00000057232, ENSBTAP00000057868, ENSBTAP00000058433, ENSBTAP00000058622, ENSBTAP00000058754, ENSBTAP00000059042, ENSBTAP00000059059, ENSBTAP00000059940, ENSBTAP00000060156, ENSBTAP00000060571, ENSBTAP00000060674, ENSBTAP00000060960, ENSBTAP00000061828, ENSBTAP00000062045, ENSBTAP00000062082, ENSBTAP00000062536, ENSBTAP00000062656, ENSBTAP00000063434, ENSBTAP00000063488, ENSBTAP00000064037, ENSBTAP00000064071, ENSBTAP00000064126, ENSBTAP00000064136, ENSBTAP00000065335, ENSBTAP00000065417, ENSBTAP00000065809, ENSBTAP00000066357, ENSBTAP00000066525, ENSBTAP00000066780, ENSBTAP00000066838, ENSBTAP00000067116, ENSBTAP00000067249, ENSBTAP00000067627, ENSBTAP00000067750, ENSBTAP00000068666, ENSBTAP00000068693, ENSBTAP00000068762, ENSBTAP00000068766, ENSBTAP00000069184, ENSBTAP00000069239, ENSBTAP00000069601, ENSBTAP00000070198, ENSBTAP00000070611, ENSBTAP00000070762, ENSBTAP00000071180, ENSBTAP00000072564, ENSBTAP00000072991, ENSBTAP00000074565
Mixed, incl. L1 transposable element trimerization domain, and Endonuclease-reverse transcriptase: ENSBTAP00000057232, ENSBTAP00000057868, ENSBTAP00000058433, ENSBTAP00000058622, ENSBTAP00000058754, ENSBTAP00000059059, ENSBTAP00000059940, ENSBTAP00000060156, ENSBTAP00000060571, ENSBTAP00000060674, ENSBTAP00000061828, ENSBTAP00000062045, ENSBTAP00000062082, ENSBTAP00000062536, ENSBTAP00000063434, ENSBTAP00000063488, ENSBTAP00000064071, ENSBTAP00000064126, ENSBTAP00000064136, ENSBTAP00000065417, ENSBTAP00000065809, ENSBTAP00000066357, ENSBTAP00000066525, ENSBTAP00000066780, ENSBTAP00000066838, ENSBTAP00000067249, ENSBTAP00000067627, ENSBTAP00000067750, ENSBTAP00000068666, ENSBTAP00000068693, ENSBTAP00000068762, ENSBTAP00000068766, ENSBTAP00000069184, ENSBTAP00000069239, ENSBTAP00000069601, ENSBTAP00000070198, ENSBTAP00000070611, ENSBTAP00000070762, ENSBTAP00000071180, ENSBTAP00000072564, ENSBTAP00000072991, ENSBTAP00000074565
L1 transposable element trimerization domain, and Reverse transcriptase (RNA-dependent DNA polymerase): ENSBTAP00000057232, ENSBTAP00000057868, ENSBTAP00000058433, ENSBTAP00000058622, ENSBTAP00000058754, ENSBTAP00000059059, ENSBTAP00000059940, ENSBTAP00000060156, ENSBTAP00000060571, ENSBTAP00000060674, ENSBTAP00000061828, ENSBTAP00000062536, ENSBTAP00000063434, ENSBTAP00000063488, ENSBTAP00000064126, ENSBTAP00000064136, ENSBTAP00000065417, ENSBTAP00000065809, ENSBTAP00000066357, ENSBTAP00000066525, ENSBTAP00000066780, ENSBTAP00000066838, ENSBTAP00000067249, ENSBTAP00000067627, ENSBTAP00000067750, ENSBTAP00000068666, ENSBTAP00000068693, ENSBTAP00000068762, ENSBTAP00000069239, ENSBTAP00000069601, ENSBTAP00000070198, ENSBTAP00000070611, ENSBTAP00000070762, ENSBTAP00000071180, ENSBTAP00000072564, ENSBTAP00000072991
L1 transposable element trimerization domain, and Reverse transcriptase (RNA-dependent DNA polymerase): ENSBTAP00000057232, ENSBTAP00000057868, ENSBTAP00000058433, ENSBTAP00000058622, ENSBTAP00000058754, ENSBTAP00000059059, ENSBTAP00000059940, ENSBTAP00000060674, ENSBTAP00000061828, ENSBTAP00000062536, ENSBTAP00000063434, ENSBTAP00000063488, ENSBTAP00000064126, ENSBTAP00000064136, ENSBTAP00000065417, ENSBTAP00000065809, ENSBTAP00000066357, ENSBTAP00000066525, ENSBTAP00000066780, ENSBTAP00000066838, ENSBTAP00000067249, ENSBTAP00000067627, ENSBTAP00000068666, ENSBTAP00000068693, ENSBTAP00000068762, ENSBTAP00000069239, ENSBTAP00000070198, ENSBTAP00000070762, ENSBTAP00000071180, ENSBTAP00000072564, ENSBTAP00000072991
L1 transposable element trimerization domain, and Endonuclease/exonuclease/phosphatase superfamily: ENSBTAP00000057868, ENSBTAP00000058433, ENSBTAP00000058754, ENSBTAP00000059059, ENSBTAP00000059940, ENSBTAP00000062536, ENSBTAP00000063434, ENSBTAP00000063488, ENSBTAP00000064126, ENSBTAP00000064136, ENSBTAP00000065417, ENSBTAP00000065809, ENSBTAP00000066780, ENSBTAP00000066838, ENSBTAP00000067249, ENSBTAP00000067627, ENSBTAP00000068666, ENSBTAP00000068693, ENSBTAP00000068762, ENSBTAP00000070198, ENSBTAP00000070762, ENSBTAP00000071180, ENSBTAP00000072564
L1 transposable element dsRBD-like domain, and Endonuclease/exonuclease/phosphatase superfamily: ENSBTAP00000058754, ENSBTAP00000059940, ENSBTAP00000062536, ENSBTAP00000063434, ENSBTAP00000063488, ENSBTAP00000064126, ENSBTAP00000064136, ENSBTAP00000065417, ENSBTAP00000066780, ENSBTAP00000067627, ENSBTAP00000068666, ENSBTAP00000068693, ENSBTAP00000068762, ENSBTAP00000071180
L1 transposable element dsRBD-like domain, and Endonuclease/exonuclease/phosphatase superfamily: ENSBTAP00000059940, ENSBTAP00000063434, ENSBTAP00000063488, ENSBTAP00000064136, ENSBTAP00000065417, ENSBTAP00000066780, ENSBTAP00000067627, ENSBTAP00000071180
L1 transposable element, trimerization domain, and Endonuclease-reverse transcriptase: ENSBTAP00000057868, ENSBTAP00000058433, ENSBTAP00000059059, ENSBTAP00000065809, ENSBTAP00000066838
7S RNA binding: SRP68, SRP72, SRP19, SRP54, SRP9
Mixed, incl. BRCA1-A complex, and Histone H2A K63-linked ubiquitination: BRCC3, RNF168, ABRAXAS1, MDC1, BABAM2, UIMC1, ENSBTAP00000056886, ENSBTAP00000058150, ENSBTAP00000058304, BABAM1, ENSBTAP00000061008, ENSBTAP00000061847, H2AC10, ENSBTAP00000071812, RNF8
BRCA1-A complex, and Histone H2A K63-linked ubiquitination: BRCC3, RNF168, ABRAXAS1, MDC1, BABAM2, UIMC1, BABAM1, H2AC10, ENSBTAP00000071812, RNF8
BRCA1-A complex: BRCC3, ABRAXAS1, BABAM2, UIMC1, BABAM1
Mixed, incl. Protein phosphopantetheinylation, and Regulation of calcium ion binding: LOC407171, CCDC13, KLHDC9, FRMD8, G3MZI2_BOVIN, SMIM6, CCDC60, SPAAR, CCDC190, MRLN, C6H4orf3, AASDH, ENSBTAP00000071894
